S-adenosyl-L-methionine biosynthesis in Parashewanella curva

Class: Amino-acid biosynthesis. Proteins placed by automatic annotation (unreviewed entries).

Sub-pathway: S-adenosyl-L-methionine from L-methionine
Step 1 of 1: methionine adenosyltransferase (EC 2.5.1.6). Genes: metK (D5018_02510, A0A3L8Q111)
  L-methionine + ATP + H2O = S-adenosyl-L-methionine + phosphate + diphosphate [RHEA:21080]
